# Skap1
Organism: Mus musculus (translated from human by orthology)
Evidence: text mining, prediction, high-throughput screens or automatic expansion of pathway diagrams; not curated as such by hand
Identifier: Q3UUV5
Protein name: Src kinase-associated phosphoprotein 1

Text-mined or predicted regulation:
1. Transcription factors without a cited paper, each regulates transcription of Skap1: Batf, E2f6, Ebf1, Ep300, Jund, Max, Mef2a, Myc, Nfkb1, Pax5, Rad21, Smarcc1, Tbp, Yy1 [ENCODE-distal]; Cbx2, Hmbox1, Junb, Mafg, Meis1, Meis2, Pbx2, Pcgf2, Pknox1, Smad4, Sox6, Zeb2 [ReMap, DoRothEA confidence D]; Ctcf, Tfap2c [ENCODE-distal, PAZAR, DoRothEA confidence D]; E2f1, E2f4, Egr1, Esr1, Ets1, Fos, Foxa1, Gata2, Hnf4a, Mitf, Prdm14, Runx1, Spi1, Stat1, Tal1 [PAZAR, DoRothEA confidence D]; Gabpa [ENCODE-distal, ReMap, DoRothEA confidence D]; Gata1, Runx3, Tcf7 [ARACNe-GTEx, ReMap, DoRothEA confidence C]; Gata3 [ARACNe-GTEx, PAZAR, DoRothEA confidence D]
2. Phosphorylation at Tyr221 by Src [Li2012]